Pathway: Citrate cycle (TCA cycle) - Weissella koreensis
KEGG pathway wko00020
Organism: Weissella koreensis (Prokaryotes > Bacteria > Bacilli > Weissella)
Genes are placed on KEGG's reference pathway by orthology. The organism may not use every step.
Class: Metabolism > Carbohydrate metabolism

Pyruvate oxidation, pyruvate => acetyl-CoA (module M00307, complete in this genome):
(1) Pyruvate + Thiamin diphosphate => 2-(alpha-Hydroxyethyl)thiamine diphosphate. Pyruvate + Thiamin diphosphate <=> 2-(alpha-Hydroxyethyl)thiamine diphosphate + CO2 (R00014, EC 1.2.4.1). Catalysed by pyruvate dehydrogenase E1 component subunit alpha: WKK_06335; pyruvate dehydrogenase E1 component subunit beta: WKK_06340.
(2) 2-(alpha-Hydroxyethyl)thiamine diphosphate + Enzyme N6-(lipoyl)lysine <=> [Dihydrolipoyllysine-residue acetyltransferase] S-acetyldihydrolipoyllysine + Thiamin diphosphate (R03270, EC 1.2.4.1). Catalysed by pyruvate dehydrogenase E1 component subunit alpha: WKK_06335; pyruvate dehydrogenase E1 component subunit beta: WKK_06340.
(3) [Dihydrolipoyllysine-residue acetyltransferase] S-acetyldihydrolipoyllysine <=> Acetyl-CoA + Enzyme N6-(dihydrolipoyl)lysine. Acetyl-CoA + Enzyme N6-(dihydrolipoyl)lysine <=> CoA + [Dihydrolipoyllysine-residue acetyltransferase] S-acetyldihydrolipoyllysine (R02569, EC 2.3.1.12). Catalysed by pyruvate dehydrogenase E2 component (dihydrolipoyllysine-residue acetyltransferase): WKK_06345.
- Alternative to steps 1-3: Pyruvate => Acetyl-CoA. Pyruvate + CoA + NAD+ <=> Acetyl-CoA + CO2 + NADH + H+ (R00209, EC 1.2.1.104). Catalysed by pyruvate dehydrogenase E1 component subunit alpha: WKK_06335; pyruvate dehydrogenase E1 component subunit beta: WKK_06340; dihydrolipoyl dehydrogenase: WKK_06350; pyruvate dehydrogenase E2 component (dihydrolipoyllysine-residue acetyltransferase): WKK_06345.
(4) Enzyme N6-(dihydrolipoyl)lysine <=> Enzyme N6-(lipoyl)lysine. Enzyme N6-(dihydrolipoyl)lysine + NAD+ <=> Enzyme N6-(lipoyl)lysine + NADH + H+ (R07618, EC 1.8.1.4). Catalysed by dihydrolipoyl dehydrogenase: WKK_06350.

Modules complete in this genome:
- Pyruvate oxidation, pyruvate => acetyl-CoA (M00307)
